Organism: Plasmopara halstedii. Proteins placed by automatic annotation (unreviewed entries).

Sub-pathway: (S)-allantoin from urate
Step 1 of 3: factor independent urate hydroxylase (EC 1.7.3.3). Genes: A0A0N7L5S7
  urate + O2 + H2O = 5-hydroxyisourate + H2O2 [RHEA:21368]

Pathway: urate degradation (purine metabolism) in Plasmopara halstedii.
